A KEGG organism pathway
Organism: Salinibacter ruber DSM 13855 (Prokaryotes > Bacteria > Rhodothermota > Salinibacter)
Derived from the reference map by orthology, which does not show that the pathway is active here.

## Reaction sequence 1
1. UDP-glucose => UDP-glucuronate. UDP-glucose + H2O + 2 NAD+ <=> UDP-glucuronate + 2 NADH + 2 H+ (R00286, EC 1.1.1.22). Catalysed by UDPglucose 6-dehydrogenase: SRU_2709, SRU_0596.
2. UDP-glucuronate <=> UDP-D-galacturonate (R01385, EC 5.1.3.6). Catalysed by UDP-glucuronate 4-epimerase: SRU_0634.

## Further reactions
  D-Glucuronate <=> L-Gulonate. L-Gulonate + NADP+ <=> D-Glucuronate + NADPH + H+ (R01481, EC 1.1.1.2). Catalysed by alcohol dehydrogenase (NADP+): SRU_1267.
  GDP-mannose <=> GDP-L-galactose (R00889, EC 5.1.3.18). Catalysed by GDP-D-mannose 3', 5'-epimerase: SRU_0618.
  D-Glucuronolactone <=> D-Glucarate. D-Glucuronolactone + NAD+ + 2 H2O <=> D-Glucarate + NADH + H+ (R02957, EC 1.2.1.3). Catalysed by aldehyde dehydrogenase (NAD+): SRU_1456, SRU_1228.
  2,5-Dioxopentanoate <=> 2-Oxoglutarate. 2,5-Dioxopentanoate + NADP+ + H2O <=> 2-Oxoglutarate + NADPH + H+ (R00264, EC 1.2.1.3). Catalysed by aldehyde dehydrogenase (NAD+): SRU_1456, SRU_1228.
  GDP-mannose <=> GDP-L-gulose (R07672, EC 5.1.3.18). Catalysed by GDP-D-mannose 3', 5'-epimerase: SRU_0618.
  GDP-L-gulose <=> GDP-L-galactose (R07673, EC 5.1.3.-). Catalysed by GDP-D-mannose 3', 5'-epimerase: SRU_0618.

Name of this pathway: Ascorbate and aldarate metabolism - Salinibacter ruber DSM 13855
KEGG pathway sru00053
Class: Metabolism > Carbohydrate metabolism

## Modules complete in this genome
  UDP-GlcA/GalA biosynthesis, UDP-Glc => UDP-GlcA => UDP-GalA (M00999)
